Transferases: transferring one-carbon groups (EC 2.1) in the metabolic network rhea_KOMPG of Komagataella phaffii (strain GS115 / ATCC 20864) (Yeast) (Pichia pastoris)

- phosphatidylethanolamine N-methyltransferase: S-adenosyl-L-homocysteine + a 1,2-diacyl-sn-glycero-3-phospho-N-methylethanolamine <=> a 1,2-diacyl-sn-glycero-3-phosphoethanolamine + S-adenosyl-L-methionine [generic compartment 1]. Genes: PAS_chr1-4_0093. EC 2.1.1.17
- sphingolipid C(9)-methyltransferase: S-adenosyl-L-homocysteine + a 9-methyl-(4E,8E)-sphinga-4,8-dienine ceramide <=> S-adenosyl-L-methionine + a (4E,8E)-4-sphinga-4,8-dienine ceramide [generic compartment 1]. Genes: PAS_chr4_0465. EC 2.1.1.317
